Organism: Allomuricauda ruestringensis DSM 13258, genome GCF_000224085.1 (Bacteroidota); 14 of 15 orthologous groups of one pathway present.

- AccA, Acetyl-CoA carboxylase alpha subunit (COG0825; EC 6.4.1.2): MURRU_RS11095 (WP_014033564.1, 317 aa)
- AccB, Biotin carboxyl carrier protein (COG0511): MURRU_RS06225 (WP_014032591.1, 167 aa)
- AccD, Acetyl-CoA carboxylase beta subunit (COG0777; EC 6.4.1.2): MURRU_RS10065 (WP_014033359.1, 286 aa)
- FabD, Malonyl CoA-acyl carrier protein transacylase (COG0331; EC 2.3.1.39): MURRU_RS09330 (WP_014033216.1, 294 aa)
- FabH, 3-oxoacyl-[acyl-carrier-protein] synthase III (COG0332; EC 2.3.1.41;EC 2.3.1.180): MURRU_RS03545 (WP_014032051.1, 352 aa), MURRU_RS06220 (WP_014032590.1, 331 aa), MURRU_RS10855 (WP_014033515.1, 336 aa)
- FabG, 3-oxoacyl-[acyl-carrier-protein] reductase (COG1028; EC 1.1.1.100): MURRU_RS02235 (WP_014031792.1, 253 aa), MURRU_RS03455 (WP_014032034.1, 261 aa), MURRU_RS04615 (WP_014032260.1, 248 aa), MURRU_RS07685 (WP_014032887.1, 251 aa), MURRU_RS09690 (WP_014033285.1, 253 aa), MURRU_RS13315 (WP_014033997.1, 258 aa), MURRU_RS13500 (WP_014034033.1, 222 aa), MURRU_RS13675 (WP_014034064.1, 284 aa), MURRU_RS14635 (WP_014034252.1, 230 aa), MURRU_RS15415 (WP_014034409.1, 249 aa)
- FabA, 3-hydroxymyristoyl/3-hydroxydecanoyl-[acyl carrier protein] dehydratase (COG0764; EC 4.2.1.59): MURRU_RS15390 (WP_014034404.1, 470 aa)
- FabI, Enoyl-[acyl-carrier-protein] reductase (COG0623; EC 1.3.1.9): MURRU_RS17110 (WP_041801676.1, 270 aa)
- FabB, 3-oxoacyl-[acyl-carrier-protein] synthase (COG0304; EC 2.3.1.41): MURRU_RS05940 (WP_014032532.1, 416 aa)
- PaaJ, Acetyl-CoA acetyltransferase (COG0183; EC 2.3.1.9): MURRU_RS00490 (WP_014031442.1, 397 aa), MURRU_RS12175 (WP_014033773.1, 391 aa)
- FadB, 3-hydroxyacyl-CoA dehydrogenase (COG1250; EC 1.1.1.35): MURRU_RS00480 (WP_014031440.1, 808 aa), MURRU_RS17050 (WP_014034731.1, 295 aa)
- CaiD, Enoyl-CoA hydratase/carnithine racemase (COG1024; EC 4.2.1.17;EC 4.2.1.149): MURRU_RS00480 (WP_014031440.1, 808 aa), MURRU_RS06040 (WP_014032550.1, 255 aa), MURRU_RS07080 (WP_014032763.1, 260 aa)
- CaiA, Acyl-CoA dehydrogenase (COG1960; EC 1.3.99.-): MURRU_RS00500 (WP_014031444.1, 603 aa), MURRU_RS03755 (WP_014032090.1, 380 aa), MURRU_RS08445 (WP_014033041.1, 392 aa), MURRU_RS09150 (WP_014033180.1, 750 aa), MURRU_RS10625 (WP_014033473.1, 389 aa), MURRU_RS11240 (WP_014033588.1, 338 aa), MURRU_RS14350 (WP_222835045.1, 394 aa)
- AcpP, Acyl carrier protein (COG0236): MURRU_RS18180 (WP_014034312.1, 197 aa)
Not found in this genome: AccC (COG0439)

Pathway or system: Fatty acids biosynthesis.
